Organism: Phyllostachys edulis
Source: MapMan bin assignment (PLAZA 5.0)

Genes assigned to this bin (1):
- PH02Gene46778

MapMan bin: Coenzyme metabolism > iron-sulfur cluster assembly machinery > plastidial SUF system > transfer phase > scaffold protein (SUF-A)
Identifier: 7.11.1.2.1
Parent bin: Coenzyme metabolism > iron-sulfur cluster assembly machinery > plastidial SUF system > transfer phase
